Pathway: Homologous recombination - Limnohabitans sp. 63ED37-2
KEGG pathway lih03440
Organism: Limnohabitans sp. 63ED37-2 (Prokaryotes > Bacteria > Betaproteobacteria > Limnohabitans)
Genes are placed on KEGG's reference pathway by orthology. The organism may not use every step.
Class: Genetic Information Processing > Replication and repair

[Genes]
  recJ (L63ED372_02410): Single-stranded-DNA-specific exonuclease RecJ [K07462; EC 3.1.-.-]
  ssb (L63ED372_02297): Single-stranded DNA-binding protein [K03111]
  recO (L63ED372_00826): DNA repair protein RecO [K03584]
  recR (L63ED372_02026): Recombination protein RecR [K06187]
  recA (L63ED372_00211): Protein RecA [K03553]
  polA (L63ED372_00713): DNA polymerase I [K02335; EC 2.7.7.7]
  ruvA (L63ED372_00342): Holliday junction ATP-dependent DNA helicase RuvA [K03550]
  ruvB (L63ED372_00343): Holliday junction ATP-dependent DNA helicase RuvB [K03551; EC 5.6.2.4]
  ruvC (L63ED372_02258): Crossover junction endodeoxyribonuclease RuvC [K01159; EC 3.1.21.10]
  recG (L63ED372_00226): ATP-dependent DNA helicase RecG [K03655; EC 5.6.2.4]
  recB (L63ED372_01692): RecBCD enzyme subunit RecB [K03582; EC 3.1.11.5]
  recC (L63ED372_01693): RecBCD enzyme subunit RecC [K03583; EC 3.1.11.5]
  recD (L63ED372_01691): RecBCD enzyme subunit RecD [K03581; EC 3.1.11.5]
  dnaE (L63ED372_01574): DNA polymerase III subunit alpha [K02337; EC 2.7.7.7]
  dnaN (L63ED372_02710): DNA polymerase III subunit beta [K02338; EC 2.7.7.7]
  dnaX (L63ED372_02028): DNA polymerase III subunit tau [K02343; EC 2.7.7.7]
  holA (L63ED372_02266): DNA polymerase III subunit delta [K02340; EC 2.7.7.7]
  holB (L63ED372_01368): DNA polymerase III subunit delta' [K02341; EC 2.7.7.7]
  polC_1 (L63ED372_00239): DNA polymerase III PolC-type [K02342; EC 2.7.7.7]
  polC_2 (L63ED372_00947): DNA polymerase III PolC-type [K02342; EC 2.7.7.7]
  dnaQ (L63ED372_01971): DNA polymerase III subunit epsilon [K02342; EC 2.7.7.7]
  L63ED372_01338: DNA polymerase III subunit chi [K02339; EC 2.7.7.7]
  priA (L63ED372_00023): Primosomal protein N' [K04066; EC 5.6.2.4]
  L63ED372_01531: hypothetical protein [K02686]
